Organism: Colletotrichum orbiculare MAFF 240422. Proteins placed by automatic annotation (unreviewed entries).

Sub-pathway: sulfite from sulfate
Step 1 of 3: sulfate adenylyltransferase (EC 2.7.7.4); adenylyl-sulfate kinase (EC 2.7.1.25). Genes: MET3-1 (Cob_v008948, N4UR34)
  sulfate + ATP + H(+) = adenosine 5'-phosphosulfate + diphosphate [RHEA:18133]
  adenosine 5'-phosphosulfate + ATP = 3'-phosphoadenylyl sulfate + ADP + H(+) [RHEA:24152]
Step 2 of 3: adenylyl-sulfate kinase (EC 2.7.1.25). Genes: MET14 (Cob_v004108, A0A484FYM8)
  adenosine 5'-phosphosulfate + ATP = 3'-phosphoadenylyl sulfate + ADP + H(+) [RHEA:24152]

Pathway: hydrogen sulfide biosynthesis (sulfur metabolism) in Colletotrichum orbiculare MAFF 240422.
